# Amino sugar and nucleotide sugar metabolism - Bacillus aerophilus
KEGG pathway baer00520
Organism: Bacillus aerophilus (Prokaryotes > Bacteria > Bacilli > Bacillus)
Projected from a reference pathway through KEGG orthologs, so not all of it need apply to this organism.
Class: Metabolism > Glycan biosynthesis and metabolism

## UDP-MurNAc biosynthesis, Fru-6P => UDP-MurNAc (module M00995, complete in this genome)
1) D-Fructose 6-phosphate => D-Glucosamine 6-phosphate. L-Glutamine + D-Fructose 6-phosphate <=> L-Glutamate + D-Glucosamine 6-phosphate (R00768, EC 2.6.1.16). Catalysed by glutamine---fructose-6-phosphate transaminase (isomerizing): glmS (BAE_08635).
2) D-Glucosamine 6-phosphate <=> alpha-D-Glucosamine 1-phosphate. alpha-D-Glucosamine 1-phosphate <=> D-Glucosamine 6-phosphate (R02060, EC 5.4.2.10). Catalysed by phosphoglucosamine mutase: BAE_08630.
3) alpha-D-Glucosamine 1-phosphate => N-Acetyl-alpha-D-glucosamine 1-phosphate. Acetyl-CoA + alpha-D-Glucosamine 1-phosphate <=> CoA + N-Acetyl-alpha-D-glucosamine 1-phosphate (R05332, EC 2.3.1.157). Catalysed by bifunctional UDP-N-acetylglucosamine pyrophosphorylase / glucosamine-1-phosphate N-acetyltransferase: glmU (BAE_07855).
4) N-Acetyl-alpha-D-glucosamine 1-phosphate => UDP-N-acetyl-alpha-D-glucosamine. UTP + N-Acetyl-alpha-D-glucosamine 1-phosphate <=> Diphosphate + UDP-N-acetyl-alpha-D-glucosamine (R00416, EC 2.7.7.23). Catalysed by bifunctional UDP-N-acetylglucosamine pyrophosphorylase / glucosamine-1-phosphate N-acetyltransferase: glmU.
5) UDP-N-acetyl-alpha-D-glucosamine => UDP-N-acetyl-3-(1-carboxyvinyl)-D-glucosamine. Phosphoenolpyruvate + UDP-N-acetyl-alpha-D-glucosamine <=> UDP-N-acetyl-3-(1-carboxyvinyl)-D-glucosamine + Orthophosphate (R00660, EC 2.5.1.7). Catalysed by UDP-N-acetylglucosamine 1-carboxyvinyltransferase: murA (BAE_05515), BAE_05675.
6) UDP-N-acetyl-3-(1-carboxyvinyl)-D-glucosamine => UDP-N-acetylmuramate. UDP-N-acetylmuramate + NAD+ <=> UDP-N-acetyl-3-(1-carboxyvinyl)-D-glucosamine + NADH + H+ (R03191, EC 1.3.1.98). Catalysed by UDP-N-acetylmuramate dehydrogenase: BAE_14975. Alternatively: UDP-N-acetylmuramate + NADP+ <=> UDP-N-acetyl-3-(1-carboxyvinyl)-D-glucosamine + NADPH + H+ (R03192, EC 1.3.1.98). Catalysed by UDP-N-acetylmuramate dehydrogenase: BAE_14975.

## UDP-Glc biosynthesis, Glc => UDP-Glc (module M00549, complete in this genome)
1) alpha-D-Glucose => alpha-D-Glucose 6-phosphate. ATP + alpha-D-Glucose <=> ADP + alpha-D-Glucose 6-phosphate (R01786, EC 2.7.1.2). Catalysed by glucokinase: BAE_18990.
2) alpha-D-Glucose 6-phosphate <=> D-Glucose 1-phosphate. D-Glucose 1-phosphate <=> alpha-D-Glucose 6-phosphate (R00959, EC 5.4.2.2). Catalysed by phosphoglucomutase: BAE_12290.
3) D-Glucose 1-phosphate <=> UDP-glucose. UTP + D-Glucose 1-phosphate <=> Diphosphate + UDP-glucose (R00289, EC 2.7.7.9). Catalysed by UTP--glucose-1-phosphate uridylyltransferase: galU (BAE_05050), galU (BAE_16870).

## UDP-Gal biosynthesis, Gal => UDP-Gal (module M00554, complete in this genome)
1) alpha-D-Galactose => alpha-D-Galactose 1-phosphate. ATP + alpha-D-Galactose <=> ADP + alpha-D-Galactose 1-phosphate (R01092, EC 2.7.1.6). Catalysed by galactokinase: BAE_06200.
2) alpha-D-Galactose 1-phosphate <=> UDP-alpha-D-galactose. UDP-glucose + alpha-D-Galactose 1-phosphate <=> D-Glucose 1-phosphate + UDP-alpha-D-galactose (R00955, EC 2.7.7.12). Catalysed by UDPglucose--hexose-1-phosphate uridylyltransferase: galT (BAE_06190).

## Further reactions
  UDP-glucose => UDP-glucuronate. UDP-glucose + H2O + 2 NAD+ <=> UDP-glucuronate + 2 NADH + 2 H+ (R00286, EC 1.1.1.22). Catalysed by UDPglucose 6-dehydrogenase: BAE_04995, BAE_05305.
  D-Fructose 6-phosphate <=> D-Mannose 6-phosphate. D-Mannose 6-phosphate <=> D-Fructose 6-phosphate (R00772, EC 5.3.1.8). Catalysed by mannose-6-phosphate isomerase: BAE_05100.
  UDP-glucose <=> UDP-alpha-D-galactose (R00291, EC 5.1.3.2). Catalysed by UDP-glucose 4-epimerase: BAE_04990, galE (BAE_06195).
  D-Glucosamine 6-phosphate => D-Fructose 6-phosphate. D-Glucosamine 6-phosphate + H2O <=> D-Fructose 6-phosphate + Ammonia (R00765, EC 3.5.99.6). Catalysed by glucosamine-6-phosphate deaminase: nagB (BAE_04670).
  UDP-N-acetyl-alpha-D-glucosamine <=> UDP-N-acetyl-D-mannosamine (R00420, EC 5.1.3.14). Catalysed by UDP-N-acetylglucosamine 2-epimerase (non-hydrolysing): BAE_05045.
  N-Acetyl-D-glucosamine 6-phosphate => D-Glucosamine 6-phosphate. N-Acetyl-D-glucosamine 6-phosphate + H2O <=> D-Glucosamine 6-phosphate + Acetate (R02059, EC 3.5.1.25). Catalysed by N-acetylglucosamine-6-phosphate deacetylase: nagA (BAE_04665).
  N-Acetyl-D-glucosamine => N-Acetyl-D-glucosamine 6-phosphate. Protein N(pi)-phospho-L-histidine + N-Acetyl-D-glucosamine <=> Protein histidine + N-Acetyl-D-glucosamine 6-phosphate (R05199, EC 2.7.1.193). Catalysed by sugar PTS system EIIA component: BAE_17680; N-acetylglucosamine PTS system EIICBA or EIICB component: BAE_11330.
  Chitobiose => N-Acetyl-D-glucosamine. Chitobiose + H2O <=> 2 N-Acetyl-D-glucosamine (R00022, EC 3.2.1.52). Catalysed by beta-N-acetylhexosaminidase: BAE_08555.
  N-Acetylmuramic acid 6-phosphate <=> N-Acetyl-D-glucosamine 6-phosphate. (R)-Lactate + N-Acetyl-D-glucosamine 6-phosphate <=> N-Acetylmuramic acid 6-phosphate + H2O (R08555, EC 4.2.1.126). Catalysed by N-acetylmuramic acid 6-phosphate etherase: murQ (BAE_08575).
  N-Acetylmuramate => N-Acetylmuramic acid 6-phosphate. N-Acetylmuramate + Protein N(pi)-phospho-L-histidine <=> N-Acetylmuramic acid 6-phosphate + Protein histidine (R08559, EC 2.7.1.192). Catalysed by sugar PTS system EIIA component: BAE_17680.
  alpha-D-Glucose 6-phosphate <=> beta-D-Fructose 6-phosphate (R02740, EC 5.3.1.9). Catalysed by glucose-6-phosphate isomerase: BAE_02645.
  alpha-D-Glucose 6-phosphate <=> D-Fructose 6-phosphate (R13199, EC 5.3.1.9). Catalysed by glucose-6-phosphate isomerase: BAE_02645.
  D-Glucose 1-phosphate <=> CDP-glucose. CTP + D-Glucose 1-phosphate <=> Diphosphate + CDP-glucose (R00956, EC 2.7.7.33). Catalysed by glucose-1-phosphate cytidylyltransferase: rfbF (BAE_11115).
  D-Glucose 1-phosphate => dTDP-glucose. dTTP + D-Glucose 1-phosphate <=> Diphosphate + dTDP-glucose (R02328, EC 2.7.7.24). Catalysed by glucose-1-phosphate thymidylyltransferase: BAE_06010.
  1,4-beta-D-Xylan => D-Xylose. D-Xylose + 1,4-beta-D-Xylan <=> 1,4-beta-D-Xylan + H2O (R01433, EC 3.2.1.37). Catalysed by xylan 1,4-beta-xylosidase: BAE_17040.
  Arabinan => L-Arabinose. Arabinan + H2O <=> Arabinan + L-Arabinose (R01762, EC 3.2.1.55). Catalysed by alpha-L-arabinofuranosidase: BAE_01025; arabinoxylan arabinofuranohydrolase: BAE_16615.
  D-Fructose => D-Fructose 6-phosphate. ATP + D-Fructose <=> ADP + D-Fructose 6-phosphate (R00760, EC 2.7.1.4). Catalysed by fructokinase: BAE_03590, BAE_08970.
  D-Glucose => alpha-D-Glucose 6-phosphate. Protein N(pi)-phospho-L-histidine + D-Glucose <=> Protein histidine + alpha-D-Glucose 6-phosphate (R02738, EC 2.7.1.199). Catalysed by sugar PTS system EIIA component: BAE_17680; glucose PTS system EIICBA or EIICB component: BAE_14285.

## Modules complete in this genome
  UDP-Glc biosynthesis, Glc => UDP-Glc (M00549)
  UDP-Gal biosynthesis, Gal => UDP-Gal (M00554)
  UDP-GlcNAc biosynthesis, prokaryotes, Fru-6P => UDP-GlcNAc (M00909)
  UDP-MurNAc biosynthesis, Fru-6P => UDP-MurNAc (M00995)
